A KEGG organism pathway
Organism: Acetobacter vaccinii (Prokaryotes > Bacteria > Alphaproteobacteria > Acetobacter)
The steps and any description are KEGG's general ones. This genome's genes are matched to them by orthology.
Only part of this genome's gene assignments is listed here.

Genes:
  cysE (FLP30_09475): serine O-acetyltransferase [K00640; EC 2.3.1.30]

The pathway described above: Exopolysaccharide biosynthesis - Acetobacter vaccinii
KEGG pathway acek00543
Class: Metabolism > Glycan biosynthesis and metabolism
